Organism: Alkalihalophilus pseudofirmus OF4. Proteins placed by automatic annotation (unreviewed entries).

Member: coproporphyrinogen III oxidase (coproporphyrin-forming) (EC 1.3.3.15). Genes: hemY (BpOF4_11590, D3FVT9)
  coproporphyrinogen III + 3 O2 = coproporphyrin III + 3 H2O2 [RHEA:43436]
Member: coproporphyrin ferrochelatase (EC 4.99.1.9). Genes: cpfC (BpOF4_11585, D3FVT8)
  Fe-coproporphyrin III + 2 H(+) = coproporphyrin III + Fe(2+) [RHEA:49572]

Pathway: protoheme biosynthesis (porphyrin-containing compound metabolism) in Alkalihalophilus pseudofirmus OF4.
